One subsystem of Lelliottia_amnigena_S31_bc31_testmultiplegenomes (TheMEMOLab/SalmonMicrobialGenomeAtlas_SMGA), a genome-scale metabolic model of Lelliottia amnigena: 100 reactions and 25 genes.

1. 10-methyl-3-hydroxy-dodecanoyl-ACP hydro-lyase
   10-methyl-3-hydroxy-dodecanoyl-ACP → 10-methyl-trans-dodec-2-enoyl-ACP + H2O  (cytosol)
   Genes: Lelliottia_amnigena_S31_bc31__testmultiplegenomes.RAST.CDS.831 or Lelliottia_amnigena_S31_bc31__testmultiplegenomes.RAST.CDS.5730

2. 10-methyl-trans-dodec-2-enoyl-ACPNAD+ oxidoreductase (A-specific)
   10-methyl-trans-dodec-2-enoyl-ACP + H+ + NADH → 10-methyl-dodecanoyl-ACP + NAD+  (cytosol)
   Genes: Lelliottia_amnigena_S31_bc31__testmultiplegenomes.RAST.CDS.4569 or Lelliottia_amnigena_S31_bc31__testmultiplegenomes.RAST.CDS.4570

3. 11-methyl-3-hydroxy-dodecanoyl-ACP hydro-lyase
   11-methyl-3-hydroxy-dodecanoyl-ACP → 11-methyl-trans-dodec-2-enoyl-ACP + H2O  (cytosol)
   Genes: Lelliottia_amnigena_S31_bc31__testmultiplegenomes.RAST.CDS.5730 or Lelliottia_amnigena_S31_bc31__testmultiplegenomes.RAST.CDS.831

4. 11-methyl-trans-dodec-2-enoyl-ACPNAD+ oxidoreductase (A-specific)
   11-methyl-trans-dodec-2-enoyl-ACP + H+ + NADH → 11-methyl-dodecanoyl-ACP + NAD+  (cytosol)
   Genes: Lelliottia_amnigena_S31_bc31__testmultiplegenomes.RAST.CDS.4569 or Lelliottia_amnigena_S31_bc31__testmultiplegenomes.RAST.CDS.4570

5. 3-hydroxyacyl-[acyl-carrier-protein] dehydratase (n-C12:1), EC 4.2.1.61
   (R)-3-hydroxy-cis-dodec-5-enoyl-[acyl-carrier protein] → H2O + trans-3-cis-5-dodecenoyl-[acyl-carrier protein]  (cytosol)
   Genes: Lelliottia_amnigena_S31_bc31__testmultiplegenomes.RAST.CDS.5730 or Lelliottia_amnigena_S31_bc31__testmultiplegenomes.RAST.CDS.831

6. 12-methyl-3-hydroxy-tetra-decanoyl-ACP hydro-lyase
   12-methyl-3-hydroxy-tetra-decanoyl-ACP → 12-methyl-trans-tetra-dec-2-enoyl-ACP + H2O  (cytosol)
   Genes: Lelliottia_amnigena_S31_bc31__testmultiplegenomes.RAST.CDS.5730

7. 12-methyl-trans-tetra-dec-2-enoyl-ACPNAD+ oxidoreductase (A-specific)
   12-methyl-trans-tetra-dec-2-enoyl-ACP + H+ + NADH → 12-methyl-tetra-decanoyl-ACP + NAD+  (cytosol)
   Genes: Lelliottia_amnigena_S31_bc31__testmultiplegenomes.RAST.CDS.4569 or Lelliottia_amnigena_S31_bc31__testmultiplegenomes.RAST.CDS.4570

8. 13-methyl-3-hydroxy-tetra-decanoyl-ACP hydro-lyase
   13-methyl-3-hydroxy-tetra-decanoyl-ACP → 13-methyl-trans-tetra-dec-2-enoyl-ACP + H2O  (cytosol)
   Genes: Lelliottia_amnigena_S31_bc31__testmultiplegenomes.RAST.CDS.5730

9. 13-methyl-trans-tetra-dec-2-enoyl-ACPNAD+ oxidoreductase (A-specific)
   13-methyl-trans-tetra-dec-2-enoyl-ACP + H+ + NADH → 13-methyl-tetra-decanoyl-ACP + NAD+  (cytosol)
   Genes: Lelliottia_amnigena_S31_bc31__testmultiplegenomes.RAST.CDS.4570 or Lelliottia_amnigena_S31_bc31__testmultiplegenomes.RAST.CDS.4569

10. 3-hydroxyacyl-[acyl-carrier-protein] dehydratase (n-C14:1), EC 4.2.1.61
   (R)-3-hydroxy-cis-myristol-7-eoyl-[acyl-carrier protein] → H2O + trans-3-cis-7-myristoleoyl-[acyl-carrier protein]  (cytosol)
   Genes: Lelliottia_amnigena_S31_bc31__testmultiplegenomes.RAST.CDS.831 or Lelliottia_amnigena_S31_bc31__testmultiplegenomes.RAST.CDS.5730

11. 14-methyl-3-hydroxy-hexa-decanoyl-ACP hydro-lyase
   14-methyl-3-hydroxy-hexa-decanoyl-ACP → 14-methyl-trans-hexa-dec-2-enoyl-ACP + H2O  (cytosol)
   Genes: Lelliottia_amnigena_S31_bc31__testmultiplegenomes.RAST.CDS.831 or Lelliottia_amnigena_S31_bc31__testmultiplegenomes.RAST.CDS.5730

12. 14-methyl-trans-hexa-dec-2-enoyl-ACPNAD+ oxidoreductase (A-specific)
   14-methyl-trans-hexa-dec-2-enoyl-ACP + H+ + NADH → 14-methyl-hexa-decanoyl-ACP + NAD+  (cytosol)
   Genes: Lelliottia_amnigena_S31_bc31__testmultiplegenomes.RAST.CDS.4569 or Lelliottia_amnigena_S31_bc31__testmultiplegenomes.RAST.CDS.4570

13. 15-methyl-3-hydroxy-hexa-decanoyl-ACP hydro-lyase
   15-methyl-3-hydroxy-hexa-decanoyl-ACP → 15-methyl-trans-hexa-dec-2-enoyl-ACP + H2O  (cytosol)
   Genes: Lelliottia_amnigena_S31_bc31__testmultiplegenomes.RAST.CDS.5730 or Lelliottia_amnigena_S31_bc31__testmultiplegenomes.RAST.CDS.831

14. 15-methyl-trans-hexa-dec-2-enoyl-ACPNAD+ oxidoreductase (A-specific)
   15-methyl-trans-hexa-dec-2-enoyl-ACP + H+ + NADH → 15-methyl-hexa-decanoyl-ACP + NAD+  (cytosol)
   Genes: Lelliottia_amnigena_S31_bc31__testmultiplegenomes.RAST.CDS.4569 or Lelliottia_amnigena_S31_bc31__testmultiplegenomes.RAST.CDS.4570

15. 3-hydroxyacyl-[acyl-carrier-protein] dehydratase (n-C16:1), EC 4.2.1.61
   (R)-3-hydroxy-cis-palm-9-eoyl-[acyl-carrier protein] → H2O + trans-3-cis-9-palmitoleoyl-[acyl-carrier protein]  (cytosol)
   Genes: Lelliottia_amnigena_S31_bc31__testmultiplegenomes.RAST.CDS.5730

16. 3-hydroxyacyl-[acyl-carrier-protein] dehydratase (n-C18:1), EC 4.2.1.61
   (R)-3-hydroxy-cis-vacc-11-enoyl-[acyl-carrier protein] → H2O + trans-3-cis-11-vacceoyl-[acyl-carrier protein]  (cytosol)
   Genes: Lelliottia_amnigena_S31_bc31__testmultiplegenomes.RAST.CDS.5730

17. 4-methyl-3-hydroxy-hexanoyl-ACP hydro-lyase
   4-methyl-3-hydroxy-hexanoyl-ACP → 4-methyl-trans-hex-2-enoyl-ACP + H2O  (cytosol)
   Genes: Lelliottia_amnigena_S31_bc31__testmultiplegenomes.RAST.CDS.831 or Lelliottia_amnigena_S31_bc31__testmultiplegenomes.RAST.CDS.5730

18. 4-methyl-trans-hex-2-enoyl-ACPNAD+ oxidoreductase (A-specific)
   4-methyl-trans-hex-2-enoyl-ACP + H+ + NADH → 4-methyl-hexanoyl-ACP + NAD+  (cytosol)
   Genes: Lelliottia_amnigena_S31_bc31__testmultiplegenomes.RAST.CDS.4569 or Lelliottia_amnigena_S31_bc31__testmultiplegenomes.RAST.CDS.4570

19. 5-methyl-3-hydroxy-hexanoyl-ACP hydro-lyase
   5-methyl-3-hydroxy-hexanoyl-ACP → 5-methyl-trans-hex-2-enoyl-ACP + H2O  (cytosol)
   Genes: Lelliottia_amnigena_S31_bc31__testmultiplegenomes.RAST.CDS.831 or Lelliottia_amnigena_S31_bc31__testmultiplegenomes.RAST.CDS.5730

20. 5-methyl-trans-hex-2-enoyl-ACPNAD+ oxidoreductase (A-specific)
   5-methyl-trans-hex-2-enoyl-ACP + H+ + NADH → 5-methyl-hexanoyl-ACP + NAD+  (cytosol)
   Genes: Lelliottia_amnigena_S31_bc31__testmultiplegenomes.RAST.CDS.4569 or Lelliottia_amnigena_S31_bc31__testmultiplegenomes.RAST.CDS.4570

21. 6-methyl-3-hydroxy-octanoyl-ACP hydro-lyase
   6-methyl-3-hydroxy-octanoyl-ACP → 6-methyl-trans-oct-2-enoyl-ACP + H2O  (cytosol)
   Genes: Lelliottia_amnigena_S31_bc31__testmultiplegenomes.RAST.CDS.5730

22. 6-methyl-trans-oct-2-enoyl-ACPNAD+ oxidoreductase (A-specific)
   6-methyl-trans-oct-2-enoyl-ACP + H+ + NADH → 6-methyl-octanoyl-ACP + NAD+  (cytosol)
   Genes: Lelliottia_amnigena_S31_bc31__testmultiplegenomes.RAST.CDS.4570 or Lelliottia_amnigena_S31_bc31__testmultiplegenomes.RAST.CDS.4569

23. 7-methyl-3-hydroxy-octanoyl-ACP hydro-lyase
   7-methyl-3-hydroxy-octanoyl-ACP → 7-methyl-trans-oct-2-enoyl-ACP + H2O  (cytosol)
   Genes: Lelliottia_amnigena_S31_bc31__testmultiplegenomes.RAST.CDS.831 or Lelliottia_amnigena_S31_bc31__testmultiplegenomes.RAST.CDS.5730

24. 7-methyl-trans-oct-2-enoyl-ACPNAD+ oxidoreductase (A-specific)
   7-methyl-trans-oct-2-enoyl-ACP + H+ + NADH → 7-methyl-octanoyl-ACP + NAD+  (cytosol)
   Genes: Lelliottia_amnigena_S31_bc31__testmultiplegenomes.RAST.CDS.4570 or Lelliottia_amnigena_S31_bc31__testmultiplegenomes.RAST.CDS.4569

25. 8-methyl-3-hydroxy-decanoyl-ACP hydro-lyase
   8-methyl-3-hydroxy-decanoyl-ACP → 8-methyl-trans-dec-2-enoyl-ACP + H2O  (cytosol)
   Genes: Lelliottia_amnigena_S31_bc31__testmultiplegenomes.RAST.CDS.5730

26. 8-methyl-trans-dec-2-enoyl-ACPNAD+ oxidoreductase (A-specific)
   8-methyl-trans-dec-2-enoyl-ACP + H+ + NADH → 8-methyl-decanoyl-ACP + NAD+  (cytosol)
   Genes: Lelliottia_amnigena_S31_bc31__testmultiplegenomes.RAST.CDS.4570 or Lelliottia_amnigena_S31_bc31__testmultiplegenomes.RAST.CDS.4569

27. 9-methyl-3-hydroxy-decanoyl-ACP hydro-lyase
   9-methyl-3-hydroxy-decanoyl-ACP → 9-methyl-trans-dec-2-enoyl-ACP + H2O  (cytosol)
   Genes: Lelliottia_amnigena_S31_bc31__testmultiplegenomes.RAST.CDS.5730

28. 9-methyl-trans-dec-2-enoyl-ACPNAD+ oxidoreductase (A-specific)
   9-methyl-trans-dec-2-enoyl-ACP + H+ + NADH → 9-methyl-decanoyl-ACP + NAD+  (cytosol)
   Genes: Lelliottia_amnigena_S31_bc31__testmultiplegenomes.RAST.CDS.4570 or Lelliottia_amnigena_S31_bc31__testmultiplegenomes.RAST.CDS.4569

29. acyl-CoA dehydrogenase (hexanoyl-CoA), EC 1.3.99.3
   FAD + Hexanoyl-CoA (n-C6:0CoA) ⇌ FADH2 + trans-Hex-2-enoyl-CoA  (cytosol)
   Genes: Lelliottia_amnigena_S31_bc31__testmultiplegenomes.RAST.CDS.764 or Lelliottia_amnigena_S31_bc31__testmultiplegenomes.RAST.CDS.769 or Lelliottia_amnigena_S31_bc31__testmultiplegenomes.RAST.CDS.765 or Lelliottia_amnigena_S31_bc31__testmultiplegenomes.RAST.CDS.767 or Lelliottia_amnigena_S31_bc31__testmultiplegenomes.RAST.CDS.766 or Lelliottia_amnigena_S31_bc31__testmultiplegenomes.RAST.CDS.768

30. 3-hydroxyacyl-CoA dehydratase (3-hydroxyhexanoyl-CoA), EC 4.2.1.17, 4.2.1.74
   (S)-3-Hydroxyhexanoyl-CoA ⇌ H2O + trans-Hex-2-enoyl-CoA  (cytosol)
   Genes: Lelliottia_amnigena_S31_bc31__testmultiplegenomes.RAST.CDS.2551 or Lelliottia_amnigena_S31_bc31__testmultiplegenomes.RAST.CDS.6910 or Lelliottia_amnigena_S31_bc31__testmultiplegenomes.RAST.CDS.6913 or Lelliottia_amnigena_S31_bc31__testmultiplegenomes.RAST.CDS.2550 or Lelliottia_amnigena_S31_bc31__testmultiplegenomes.RAST.CDS.2549 or Lelliottia_amnigena_S31_bc31__testmultiplegenomes.RAST.CDS.6909 or Lelliottia_amnigena_S31_bc31__testmultiplegenomes.RAST.CDS.6912

31. acyl-CoA dehydrogenase (octanoyl-CoA), EC 1.3.3.6, 1.3.8.7, 1.3.8.8
   FAD + Octanoyl-CoA (n-C8:0CoA) ⇌ FADH2 + trans-Oct-2-enoyl-CoA  (cytosol)
   Genes: Lelliottia_amnigena_S31_bc31__testmultiplegenomes.RAST.CDS.769 or Lelliottia_amnigena_S31_bc31__testmultiplegenomes.RAST.CDS.764 or Lelliottia_amnigena_S31_bc31__testmultiplegenomes.RAST.CDS.768 or Lelliottia_amnigena_S31_bc31__testmultiplegenomes.RAST.CDS.766 or Lelliottia_amnigena_S31_bc31__testmultiplegenomes.RAST.CDS.767 or Lelliottia_amnigena_S31_bc31__testmultiplegenomes.RAST.CDS.765

32. 3-hydroxyacyl-CoA dehydratase (3-hydroxyoctanoyl-CoA), EC 4.2.1.17, 4.2.1.74
   (S)-3-Hydroxyoctanoyl-CoA ⇌ H2O + trans-Oct-2-enoyl-CoA  (cytosol)
   Genes: Lelliottia_amnigena_S31_bc31__testmultiplegenomes.RAST.CDS.6909 or Lelliottia_amnigena_S31_bc31__testmultiplegenomes.RAST.CDS.6912 or Lelliottia_amnigena_S31_bc31__testmultiplegenomes.RAST.CDS.2549 or Lelliottia_amnigena_S31_bc31__testmultiplegenomes.RAST.CDS.2550 or Lelliottia_amnigena_S31_bc31__testmultiplegenomes.RAST.CDS.6913 or Lelliottia_amnigena_S31_bc31__testmultiplegenomes.RAST.CDS.6910 or Lelliottia_amnigena_S31_bc31__testmultiplegenomes.RAST.CDS.2551

33. acyl-CoA dehydrogenase (decanoyl-CoA), EC 1.3.99.3
   Decanoyl-CoA (n-C10:0CoA) + FAD ⇌ trans-Dec-2-enoyl-CoA + FADH2  (cytosol)
   Genes: Lelliottia_amnigena_S31_bc31__testmultiplegenomes.RAST.CDS.769 or Lelliottia_amnigena_S31_bc31__testmultiplegenomes.RAST.CDS.764 or Lelliottia_amnigena_S31_bc31__testmultiplegenomes.RAST.CDS.766 or Lelliottia_amnigena_S31_bc31__testmultiplegenomes.RAST.CDS.767 or Lelliottia_amnigena_S31_bc31__testmultiplegenomes.RAST.CDS.765 or Lelliottia_amnigena_S31_bc31__testmultiplegenomes.RAST.CDS.768

34. 3-hydroxyacyl-CoA dehydratase (3-hydroxydecanoyl-CoA), EC 4.2.1.17, 4.2.1.74
   (S)-3-Hydroxydecanoyl-CoA ⇌ trans-Dec-2-enoyl-CoA + H2O  (cytosol)
   Genes: Lelliottia_amnigena_S31_bc31__testmultiplegenomes.RAST.CDS.2550 or Lelliottia_amnigena_S31_bc31__testmultiplegenomes.RAST.CDS.2549 or Lelliottia_amnigena_S31_bc31__testmultiplegenomes.RAST.CDS.6912 or Lelliottia_amnigena_S31_bc31__testmultiplegenomes.RAST.CDS.6909 or Lelliottia_amnigena_S31_bc31__testmultiplegenomes.RAST.CDS.2551 or Lelliottia_amnigena_S31_bc31__testmultiplegenomes.RAST.CDS.6913 or Lelliottia_amnigena_S31_bc31__testmultiplegenomes.RAST.CDS.6910

35. 10-methyl-trans-undec-2-enoyl-ACPNAD+ oxidoreductase (A-specific)
   10-methyl-trans-undec-2-enoyl-ACP + H+ + NADH → 10-methyl-undecanoyl-ACP + NAD+  (cytosol)
   Genes: Lelliottia_amnigena_S31_bc31__testmultiplegenomes.RAST.CDS.4569 or Lelliottia_amnigena_S31_bc31__testmultiplegenomes.RAST.CDS.4570

36. 12-methyl-trans-tridec-2-enoyl-ACPNAD+ oxidoreductase (A-specific)
   12-methyl-trans-tridec-2-enoyl-ACP + H+ + NADH → 12-methyl-tridecanoyl-ACP + NAD+  (cytosol)
   Genes: Lelliottia_amnigena_S31_bc31__testmultiplegenomes.RAST.CDS.4570 or Lelliottia_amnigena_S31_bc31__testmultiplegenomes.RAST.CDS.4569

37. 14-methyl-trans-pentadec-2-enoyl-ACPNAD+ oxidoreductase (A-specific)
   14-methyl-trans-pentadec-2-enoyl-ACP + H+ + NADH → 14-methyl-pentadecanoyl-ACP + NAD+  (cytosol)
   Genes: Lelliottia_amnigena_S31_bc31__testmultiplegenomes.RAST.CDS.4570 or Lelliottia_amnigena_S31_bc31__testmultiplegenomes.RAST.CDS.4569

38. 4-methyl-trans-pent-2-enoyl-ACPNAD+ oxidoreductase (A-specific)
   4-methyl-trans-pent-2-enoyl-ACP + H+ + NADH → 4-methyl-pentanoyl-ACP + NAD+  (cytosol)
   Genes: Lelliottia_amnigena_S31_bc31__testmultiplegenomes.RAST.CDS.4569 or Lelliottia_amnigena_S31_bc31__testmultiplegenomes.RAST.CDS.4570

39. 6-methyl-trans-hept-2-enoyl-ACPNAD+ oxidoreductase (A-specific)
   6-methyl-trans-hept-2-enoyl-ACP + H+ + NADH → 6-methyl-heptanoyl-ACP + NAD+  (cytosol)
   Genes: Lelliottia_amnigena_S31_bc31__testmultiplegenomes.RAST.CDS.4569 or Lelliottia_amnigena_S31_bc31__testmultiplegenomes.RAST.CDS.4570

40. 8-methyl-trans-non-2-enoyl-ACPNAD+ oxidoreductase (A-specific)
   8-methyl-trans-non-2-enoyl-ACP + H+ + NADH → 8-methyl-nonanoyl-ACP + NAD+  (cytosol)
   Genes: Lelliottia_amnigena_S31_bc31__testmultiplegenomes.RAST.CDS.4570 or Lelliottia_amnigena_S31_bc31__testmultiplegenomes.RAST.CDS.4569

41. 3-hydroxyacyl-CoA dehydratase (3-hydroxyisobutyryl-CoA), EC 4.2.1.17
   2-Methylprop-2-enoyl-CoA + H2O → (S)-3-Hydroxyisobutyryl-CoA  (cytosol)
   Genes: Lelliottia_amnigena_S31_bc31__testmultiplegenomes.RAST.CDS.2551 or Lelliottia_amnigena_S31_bc31__testmultiplegenomes.RAST.CDS.6910 or Lelliottia_amnigena_S31_bc31__testmultiplegenomes.RAST.CDS.6913 or Lelliottia_amnigena_S31_bc31__testmultiplegenomes.RAST.CDS.2550 or Lelliottia_amnigena_S31_bc31__testmultiplegenomes.RAST.CDS.6909 or Lelliottia_amnigena_S31_bc31__testmultiplegenomes.RAST.CDS.6912 or Lelliottia_amnigena_S31_bc31__testmultiplegenomes.RAST.CDS.2549

42. 3-hydroxyacyl-CoA dehydratase (3-hydroxydodecanoyl-CoA), EC 4.2.1.17, 4.2.1.74
   (S)-3-Hydroxydodecanoyl-CoA ⇌ trans-Dodec-2-enoyl-CoA + H2O  (cytosol)
   Genes: Lelliottia_amnigena_S31_bc31__testmultiplegenomes.RAST.CDS.2550 or Lelliottia_amnigena_S31_bc31__testmultiplegenomes.RAST.CDS.6912 or Lelliottia_amnigena_S31_bc31__testmultiplegenomes.RAST.CDS.6909 or Lelliottia_amnigena_S31_bc31__testmultiplegenomes.RAST.CDS.2549 or Lelliottia_amnigena_S31_bc31__testmultiplegenomes.RAST.CDS.2551 or Lelliottia_amnigena_S31_bc31__testmultiplegenomes.RAST.CDS.6913 or Lelliottia_amnigena_S31_bc31__testmultiplegenomes.RAST.CDS.6910

43. 3-hydroxyacyl-CoA dehydratase (3-hydroxytetradecanoyl-CoA), EC 4.2.1.17, 4.2.1.74
   (S)-3-Hydroxytetradecanoyl-CoA ⇌ H2O + trans-Tetradec-2-enoyl-CoA  (cytosol)
   Genes: Lelliottia_amnigena_S31_bc31__testmultiplegenomes.RAST.CDS.2550 or Lelliottia_amnigena_S31_bc31__testmultiplegenomes.RAST.CDS.6912 or Lelliottia_amnigena_S31_bc31__testmultiplegenomes.RAST.CDS.6909 or Lelliottia_amnigena_S31_bc31__testmultiplegenomes.RAST.CDS.2549 or Lelliottia_amnigena_S31_bc31__testmultiplegenomes.RAST.CDS.2551 or Lelliottia_amnigena_S31_bc31__testmultiplegenomes.RAST.CDS.6913 or Lelliottia_amnigena_S31_bc31__testmultiplegenomes.RAST.CDS.6910

44. acyl-CoA dehydrogenase (tetradecanoyl-CoA), EC 1.3.3.6, 1.3.8.7, 1.3.8.8
   FAD + Tetradecanoyl-CoA (n-C14:0CoA) ⇌ FADH2 + trans-Tetradec-2-enoyl-CoA  (cytosol)
   Genes: Lelliottia_amnigena_S31_bc31__testmultiplegenomes.RAST.CDS.767 or Lelliottia_amnigena_S31_bc31__testmultiplegenomes.RAST.CDS.766 or Lelliottia_amnigena_S31_bc31__testmultiplegenomes.RAST.CDS.765 or Lelliottia_amnigena_S31_bc31__testmultiplegenomes.RAST.CDS.768 or Lelliottia_amnigena_S31_bc31__testmultiplegenomes.RAST.CDS.769 or Lelliottia_amnigena_S31_bc31__testmultiplegenomes.RAST.CDS.764

45. 3-hydroxyacyl-CoA dehydratase (3-hydroxyhexadecanoyl-CoA), EC 4.2.1.17, 4.2.1.74
   (S)-3-Hydroxyhexadecanoyl-CoA ⇌ H2O + trans-Hexadec-2-enoyl-CoA  (cytosol)
   Genes: Lelliottia_amnigena_S31_bc31__testmultiplegenomes.RAST.CDS.2549 or Lelliottia_amnigena_S31_bc31__testmultiplegenomes.RAST.CDS.6909 or Lelliottia_amnigena_S31_bc31__testmultiplegenomes.RAST.CDS.6912 or Lelliottia_amnigena_S31_bc31__testmultiplegenomes.RAST.CDS.2550 or Lelliottia_amnigena_S31_bc31__testmultiplegenomes.RAST.CDS.6910 or Lelliottia_amnigena_S31_bc31__testmultiplegenomes.RAST.CDS.6913 or Lelliottia_amnigena_S31_bc31__testmultiplegenomes.RAST.CDS.2551

46. acyl-CoA dehydrogenase (hexadecanoyl-CoA), EC 1.3.3.6, 1.3.8.7, 1.3.8.8
   FAD + Palmitoyl-CoA (n-C16:0CoA) ⇌ FADH2 + trans-Hexadec-2-enoyl-CoA  (cytosol)
   Genes: Lelliottia_amnigena_S31_bc31__testmultiplegenomes.RAST.CDS.766 or Lelliottia_amnigena_S31_bc31__testmultiplegenomes.RAST.CDS.767 or Lelliottia_amnigena_S31_bc31__testmultiplegenomes.RAST.CDS.765 or Lelliottia_amnigena_S31_bc31__testmultiplegenomes.RAST.CDS.768 or Lelliottia_amnigena_S31_bc31__testmultiplegenomes.RAST.CDS.764 or Lelliottia_amnigena_S31_bc31__testmultiplegenomes.RAST.CDS.769

47. 2-Methylprop-2-enoyl-CoA (2-Methylbut-2-enoyl-CoA)
   2-methylcrotonoyl-CoA(4-) + H2O ⇌ (2S,3S)-3-hydroxy-2-methylbutanoyl-CoA(4-)  (cytosol)
   Genes: Lelliottia_amnigena_S31_bc31__testmultiplegenomes.RAST.CDS.2551 or Lelliottia_amnigena_S31_bc31__testmultiplegenomes.RAST.CDS.6910 or Lelliottia_amnigena_S31_bc31__testmultiplegenomes.RAST.CDS.6913 or Lelliottia_amnigena_S31_bc31__testmultiplegenomes.RAST.CDS.2550 or Lelliottia_amnigena_S31_bc31__testmultiplegenomes.RAST.CDS.6909 or Lelliottia_amnigena_S31_bc31__testmultiplegenomes.RAST.CDS.6912 or Lelliottia_amnigena_S31_bc31__testmultiplegenomes.RAST.CDS.2549

48. 3-hydroxyacyl-CoA dehydrogenase (2-Methylacetoacetyl-CoA), EC 1.1.1.178, 1.1.1.35
   (2S,3S)-3-hydroxy-2-methylbutanoyl-CoA(4-) + NAD+ ⇌ 2-methylacetoacetyl-CoA(4-) + H+ + NADH  (cytosol)
   Genes: Lelliottia_amnigena_S31_bc31__testmultiplegenomes.RAST.CDS.2550 or Lelliottia_amnigena_S31_bc31__testmultiplegenomes.RAST.CDS.2549 or Lelliottia_amnigena_S31_bc31__testmultiplegenomes.RAST.CDS.6912 or Lelliottia_amnigena_S31_bc31__testmultiplegenomes.RAST.CDS.6909 or Lelliottia_amnigena_S31_bc31__testmultiplegenomes.RAST.CDS.2551 or Lelliottia_amnigena_S31_bc31__testmultiplegenomes.RAST.CDS.6910 or Lelliottia_amnigena_S31_bc31__testmultiplegenomes.RAST.CDS.6913

49. Fatty-Acid- Coenzyme A Ligase (Tetradecanoate)
   ATP + CoA + tetradecanoate (n-C14:0) → AMP + Diphosphate + Tetradecanoyl-CoA (n-C14:0CoA)  (cytosol)
   Genes: Lelliottia_amnigena_S31_bc31__testmultiplegenomes.RAST.CDS.5435 or Lelliottia_amnigena_S31_bc31__testmultiplegenomes.RAST.CDS.7868 or Lelliottia_amnigena_S31_bc31__testmultiplegenomes.RAST.CDS.7867

50. C160 Fatty Acid Activation
   ATP + CoA + Hexadecanoate (n-C16:0) → AMP + Palmitoyl-CoA (n-C16:0CoA) + Diphosphate  (cytosol)
   Genes: Lelliottia_amnigena_S31_bc31__testmultiplegenomes.RAST.CDS.5435 or Lelliottia_amnigena_S31_bc31__testmultiplegenomes.RAST.CDS.7868 or Lelliottia_amnigena_S31_bc31__testmultiplegenomes.RAST.CDS.7867

51. Fatty-Acid- Coenzyme A Ligase (Hexadecenoate)
   ATP + CoA + Hexadecenoate (n-C16:1) ⇌ AMP + Hexadecenoyl-CoA (n-C16:1CoA) + Diphosphate  (cytosol)
   Genes: Lelliottia_amnigena_S31_bc31__testmultiplegenomes.RAST.CDS.7867 or Lelliottia_amnigena_S31_bc31__testmultiplegenomes.RAST.CDS.7868 or Lelliottia_amnigena_S31_bc31__testmultiplegenomes.RAST.CDS.5435

52. C180 Fatty Acid Activation
   ATP + CoA + octadecanoate (n-C18:0) → AMP + Diphosphate + Stearoyl-CoA (n-C18:0CoA)  (cytosol)
   Genes: Lelliottia_amnigena_S31_bc31__testmultiplegenomes.RAST.CDS.7867 or Lelliottia_amnigena_S31_bc31__testmultiplegenomes.RAST.CDS.7868 or Lelliottia_amnigena_S31_bc31__testmultiplegenomes.RAST.CDS.5435

53. C181 Fatty Acid Activation
   ATP + CoA + octadecenoate (n-C18:1) → AMP + Octadecenoyl-CoA (n-C18:1CoA) + Diphosphate  (cytosol)
   Genes: Lelliottia_amnigena_S31_bc31__testmultiplegenomes.RAST.CDS.5435 or Lelliottia_amnigena_S31_bc31__testmultiplegenomes.RAST.CDS.7868 or Lelliottia_amnigena_S31_bc31__testmultiplegenomes.RAST.CDS.7867

54. fatty-acid--CoA ligase (ANTEISO15)
   ATP + CoA + Fatty acid (Anteiso-C15:0) ⇌ fa4coa,Anteiso-C15:0 CoA Anteisopentadecanoyl-CoA + AMP + Diphosphate  (cytosol)
   Genes: Lelliottia_amnigena_S31_bc31__testmultiplegenomes.RAST.CDS.7868 or Lelliottia_amnigena_S31_bc31__testmultiplegenomes.RAST.CDS.5435 or Lelliottia_amnigena_S31_bc31__testmultiplegenomes.RAST.CDS.7867

55. fatty-acid--CoA ligase (ANTEISO17)
   ATP + CoA + Fatty acid (Anteiso-C17:0) ⇌ fa12coa,Anteiso-C17:0 CoA Anteisoheptadecanoyl-CoA + AMP + Diphosphate  (cytosol)
   Genes: Lelliottia_amnigena_S31_bc31__testmultiplegenomes.RAST.CDS.5435 or Lelliottia_amnigena_S31_bc31__testmultiplegenomes.RAST.CDS.7868 or Lelliottia_amnigena_S31_bc31__testmultiplegenomes.RAST.CDS.7867

56. fatty-acid--CoA ligase (ISO14)
   ATP + CoA + Fatty acid (Iso-C14:0) ⇌ AMP + fa1coa,Iso-C14:0 CoA Isotetradecanoyl-CoA + Diphosphate  (cytosol)
   Genes: Lelliottia_amnigena_S31_bc31__testmultiplegenomes.RAST.CDS.5435 or Lelliottia_amnigena_S31_bc31__testmultiplegenomes.RAST.CDS.7868 or Lelliottia_amnigena_S31_bc31__testmultiplegenomes.RAST.CDS.7867

57. fatty-acid--CoA ligase (ISO15)
   ATP + CoA + Fatty acid (Iso-C15:0) ⇌ AMP + fa3coa,Iso-C15:0 CoA Isopentadecanoyl-CoA + Diphosphate  (cytosol)
   Genes: Lelliottia_amnigena_S31_bc31__testmultiplegenomes.RAST.CDS.7867 or Lelliottia_amnigena_S31_bc31__testmultiplegenomes.RAST.CDS.5435 or Lelliottia_amnigena_S31_bc31__testmultiplegenomes.RAST.CDS.7868

58. fatty-acid--CoA ligase (ISO16)
   ATP + CoA + Fatty acid (iso-C16:0) ⇌ AMP + fa6coa,Iso-C16:0 CoA Isohexadecanoyl-CoA + Diphosphate  (cytosol)
   Genes: Lelliottia_amnigena_S31_bc31__testmultiplegenomes.RAST.CDS.7867 or Lelliottia_amnigena_S31_bc31__testmultiplegenomes.RAST.CDS.7868 or Lelliottia_amnigena_S31_bc31__testmultiplegenomes.RAST.CDS.5435

59. fatty-acid--CoA ligase (ISO17)
   ATP + CoA + Fatty acid (Iso-C17:0) ⇌ AMP + fa11coa, Iso-C17:0 CoA Isoheptadecanoyl-CoA + Diphosphate  (cytosol)
   Genes: Lelliottia_amnigena_S31_bc31__testmultiplegenomes.RAST.CDS.7867 or Lelliottia_amnigena_S31_bc31__testmultiplegenomes.RAST.CDS.5435 or Lelliottia_amnigena_S31_bc31__testmultiplegenomes.RAST.CDS.7868

60. 3-hydroxyacyl-CoA dehydrogenase (acetoacetyl-CoA), EC 1.1.1.35
   Acetoacetyl-CoA + H+ + NADH ⇌ (S)-3-hydroxybutanoyl-CoA(4-) + NAD+  (cytosol)
   Genes: (Lelliottia_amnigena_S31_bc31__testmultiplegenomes.RAST.CDS.6912 or Lelliottia_amnigena_S31_bc31__testmultiplegenomes.RAST.CDS.6909 or Lelliottia_amnigena_S31_bc31__testmultiplegenomes.RAST.CDS.2549 or Lelliottia_amnigena_S31_bc31__testmultiplegenomes.RAST.CDS.2550 or Lelliottia_amnigena_S31_bc31__testmultiplegenomes.RAST.CDS.6913 or Lelliottia_amnigena_S31_bc31__testmultiplegenomes.RAST.CDS.6910 or Lelliottia_amnigena_S31_bc31__testmultiplegenomes.RAST.CDS.2551) or (Lelliottia_amnigena_S31_bc31__testmultiplegenomes.RAST.CDS.2550 or Lelliottia_amnigena_S31_bc31__testmultiplegenomes.RAST.CDS.2549 or Lelliottia_amnigena_S31_bc31__testmultiplegenomes.RAST.CDS.6909 or Lelliottia_amnigena_S31_bc31__testmultiplegenomes.RAST.CDS.6912 or Lelliottia_amnigena_S31_bc31__testmultiplegenomes.RAST.CDS.2551 or Lelliottia_amnigena_S31_bc31__testmultiplegenomes.RAST.CDS.6910 or Lelliottia_amnigena_S31_bc31__testmultiplegenomes.RAST.CDS.6913)

61. 3-hydroxyacyl-CoA dehydratase (3-hydroxybutanoyl-CoA), EC 4.2.1.150, 4.2.1.17, 4.2.1.55
   (S)-3-hydroxybutanoyl-CoA(4-) ⇌ crotonoyl-CoA(4-) + H2O  (cytosol)
   Genes: Lelliottia_amnigena_S31_bc31__testmultiplegenomes.RAST.CDS.2550 or Lelliottia_amnigena_S31_bc31__testmultiplegenomes.RAST.CDS.2549 or Lelliottia_amnigena_S31_bc31__testmultiplegenomes.RAST.CDS.6912 or Lelliottia_amnigena_S31_bc31__testmultiplegenomes.RAST.CDS.6909 or Lelliottia_amnigena_S31_bc31__testmultiplegenomes.RAST.CDS.2551 or Lelliottia_amnigena_S31_bc31__testmultiplegenomes.RAST.CDS.6910 or Lelliottia_amnigena_S31_bc31__testmultiplegenomes.RAST.CDS.6913

62. 3-hydroxyacyl-CoA dehydrogenase (3-oxohexanoyl-CoA), EC 1.1.1.211, 1.1.1.35
   3-Oxohexanoyl-CoA + H+ + NADH ⇌ (S)-3-Hydroxyhexanoyl-CoA + NAD+  (cytosol)
   Genes: Lelliottia_amnigena_S31_bc31__testmultiplegenomes.RAST.CDS.2550 or Lelliottia_amnigena_S31_bc31__testmultiplegenomes.RAST.CDS.6912 or Lelliottia_amnigena_S31_bc31__testmultiplegenomes.RAST.CDS.6909 or Lelliottia_amnigena_S31_bc31__testmultiplegenomes.RAST.CDS.2549 or Lelliottia_amnigena_S31_bc31__testmultiplegenomes.RAST.CDS.2551 or Lelliottia_amnigena_S31_bc31__testmultiplegenomes.RAST.CDS.6910 or Lelliottia_amnigena_S31_bc31__testmultiplegenomes.RAST.CDS.6913

63. 3-hydroxyadipyl-CoA dehydrogenase (NADH), EC 1.1.1.157, 1.1.1.35
   (3S)-3-Hydroxyadipyl-CoA + NAD+ → H+ + NADH + 3-Oxoadipyl-CoA  (cytosol)
   Genes: Lelliottia_amnigena_S31_bc31__testmultiplegenomes.RAST.CDS.6912 or Lelliottia_amnigena_S31_bc31__testmultiplegenomes.RAST.CDS.6909 or Lelliottia_amnigena_S31_bc31__testmultiplegenomes.RAST.CDS.2549 or Lelliottia_amnigena_S31_bc31__testmultiplegenomes.RAST.CDS.2550 or Lelliottia_amnigena_S31_bc31__testmultiplegenomes.RAST.CDS.6913 or Lelliottia_amnigena_S31_bc31__testmultiplegenomes.RAST.CDS.6910 or Lelliottia_amnigena_S31_bc31__testmultiplegenomes.RAST.CDS.2551

64. beta-ketoacyl-ACP synthase, EC 2.3.1.-, 2.3.1.179, 2.3.1.180
   Acetyl-ACP + H+ + Malonyl-[acyl-carrier protein] → acyl carrier protein + Acetoacetyl-ACP + CO2  (cytosol)
   Genes: Lelliottia_amnigena_S31_bc31__testmultiplegenomes.RAST.CDS.6930 or Lelliottia_amnigena_S31_bc31__testmultiplegenomes.RAST.CDS.6929

65. acyl-[acyl-carrier-protein] synthetase  (n-C16:0), EC 6.2.1.20
   acyl carrier protein + ATP + Hexadecanoate (n-C16:0) → AMP + Palmitoyl-ACP (n-C16:0ACP) + Diphosphate  (cytosol)
   Genes: (Lelliottia_amnigena_S31_bc31__testmultiplegenomes.RAST.CDS.3625 or Lelliottia_amnigena_S31_bc31__testmultiplegenomes.RAST.CDS.3624) or (Lelliottia_amnigena_S31_bc31__testmultiplegenomes.RAST.CDS.3624 or Lelliottia_amnigena_S31_bc31__testmultiplegenomes.RAST.CDS.3625)

66. 3-oxoacyl-[acyl-carrier-protein] synthase (n-C18:0), EC 2.3.1.41
   H+ + Malonyl-[acyl-carrier protein] + Palmitoyl-ACP (n-C16:0ACP) → 3-Oxooctadecanoyl-[acyl-carrier protein] + acyl carrier protein + CO2  (cytosol)
   Genes: Lelliottia_amnigena_S31_bc31__testmultiplegenomes.RAST.CDS.6929 or Lelliottia_amnigena_S31_bc31__testmultiplegenomes.RAST.CDS.6930

67. 3-oxoacyl-[acyl-carrier-protein] reductase (n-C18:0), EC 1.1.1.100
   3-Oxooctadecanoyl-[acyl-carrier protein] + H+ + NADPH ⇌ (R)-3-Hydroxyoctadecanoyl-[acyl-carrier protein] + NADP+  (cytosol)
   Genes: Lelliottia_amnigena_S31_bc31__testmultiplegenomes.RAST.CDS.4346

68. 3-hydroxyacyl-[acyl-carrier-protein] dehydratase (n-C18:0), EC 2.3.1.-, 4.2.1.-, 4.2.1.61
   (R)-3-Hydroxyoctadecanoyl-[acyl-carrier protein] → H2O + trans-octadec-2-enoyl-[acyl-carrier protein]  (cytosol)
   Genes: Lelliottia_amnigena_S31_bc31__testmultiplegenomes.RAST.CDS.831

69. enoyl-[acyl-carrier-protein] reductase (NADH) (n-C18:0), EC 1.3.1.9
   H+ + NADH + trans-octadec-2-enoyl-[acyl-carrier protein] → NAD+ + Octadecanoyl-ACP (n-C18:0ACP)  (cytosol)
   Genes: Lelliottia_amnigena_S31_bc31__testmultiplegenomes.RAST.CDS.4569 or Lelliottia_amnigena_S31_bc31__testmultiplegenomes.RAST.CDS.4570

70. acyl-[acyl-carrier-protein] synthetase  (n-C16:1)
   acyl carrier protein + ATP + Hexadecenoate (n-C16:1) → AMP + cis-hexadec-9-enoyl-[acyl-carrier protein] (n-C16:1) + Diphosphate  (cytosol)
   Genes: (Lelliottia_amnigena_S31_bc31__testmultiplegenomes.RAST.CDS.3624 or Lelliottia_amnigena_S31_bc31__testmultiplegenomes.RAST.CDS.3625) or (Lelliottia_amnigena_S31_bc31__testmultiplegenomes.RAST.CDS.3624 or Lelliottia_amnigena_S31_bc31__testmultiplegenomes.RAST.CDS.3625)

71. acyl-[acyl-carrier-protein] synthetase  (n-C12:0), EC 6.2.1.
   acyl carrier protein + ATP + laurate → AMP + Dodecanoyl-ACP (n-C12:0ACP) + Diphosphate  (cytosol)
   Genes: (Lelliottia_amnigena_S31_bc31__testmultiplegenomes.RAST.CDS.3625 or Lelliottia_amnigena_S31_bc31__testmultiplegenomes.RAST.CDS.3624) or (Lelliottia_amnigena_S31_bc31__testmultiplegenomes.RAST.CDS.3625 or Lelliottia_amnigena_S31_bc31__testmultiplegenomes.RAST.CDS.3624)

72. 3-oxoacyl-[acyl-carrier-protein] synthase (n-C14:0), EC 2.3.1.86
   Dodecanoyl-ACP (n-C12:0ACP) + H+ + Malonyl-[acyl-carrier protein] → 3-Oxotetradecanoyl-[acyl-carrier protein] + acyl carrier protein + CO2  (cytosol)
   Genes: Lelliottia_amnigena_S31_bc31__testmultiplegenomes.RAST.CDS.6929 or Lelliottia_amnigena_S31_bc31__testmultiplegenomes.RAST.CDS.6930

73. 3-oxoacyl-[acyl-carrier-protein] reductase (n-C14:0), EC 1.1.1.100, 2.3.1.-, 2.3.1.85
   3-Oxotetradecanoyl-[acyl-carrier protein] + H+ + NADPH ⇌ (R)-3-Hydroxytetradecanoyl-[acyl-carrier protein] + NADP+  (cytosol)
   Genes: Lelliottia_amnigena_S31_bc31__testmultiplegenomes.RAST.CDS.4346

74. 3-hydroxyacyl-[acyl-carrier-protein] dehydratase (n-C14:0), EC 2.3.1.-, 2.3.1.85, 2.3.1.86
   (R)-3-Hydroxytetradecanoyl-[acyl-carrier protein] → H2O + trans-Tetradec-2-enoyl-[acyl-carrier protein]  (cytosol)
   Genes: Lelliottia_amnigena_S31_bc31__testmultiplegenomes.RAST.CDS.5730

75. enoyl-[acyl-carrier-protein] reductase (NADH) (n-C14:0), EC 2.3.1.-
   H+ + NADH + trans-Tetradec-2-enoyl-[acyl-carrier protein] → Myristoyl-ACP (n-C14:0ACP) + NAD+  (cytosol)
   Genes: Lelliottia_amnigena_S31_bc31__testmultiplegenomes.RAST.CDS.4569 or Lelliottia_amnigena_S31_bc31__testmultiplegenomes.RAST.CDS.4570

76. 3-oxoacyl-[acyl-carrier-protein] synthase (n-C16:0), EC 2.3.1.86
   H+ + Malonyl-[acyl-carrier protein] + Myristoyl-ACP (n-C14:0ACP) → 3-Oxohexadecanoyl-[acyl-carrier protein] + acyl carrier protein + CO2  (cytosol)
   Genes: Lelliottia_amnigena_S31_bc31__testmultiplegenomes.RAST.CDS.6929 or Lelliottia_amnigena_S31_bc31__testmultiplegenomes.RAST.CDS.6930

77. 3-oxoacyl-[acyl-carrier-protein] reductase (n-C16:0), EC 1.1.1.100, 2.3.1.-, 2.3.1.85
   3-Oxohexadecanoyl-[acyl-carrier protein] + H+ + NADPH ⇌ R-3-hydroxypalmitoyl-[acyl-carrier protein] + NADP+  (cytosol)
   Genes: Lelliottia_amnigena_S31_bc31__testmultiplegenomes.RAST.CDS.4346

78. 3-hydroxyacyl-[acyl-carrier-protein] dehydratase (n-C16:0), EC 2.3.1.-, 2.3.1.85, 2.3.1.86
   R-3-hydroxypalmitoyl-[acyl-carrier protein] → H2O + trans-Hexadec-2-enoyl-[acyl-carrier protein]  (cytosol)
   Genes: Lelliottia_amnigena_S31_bc31__testmultiplegenomes.RAST.CDS.831 or Lelliottia_amnigena_S31_bc31__testmultiplegenomes.RAST.CDS.5730

79. enoyl-[acyl-carrier-protein] reductase (NADH) (n-C16:0), EC 1.3.1.9
   H+ + NADH + trans-Hexadec-2-enoyl-[acyl-carrier protein] → NAD+ + Palmitoyl-ACP (n-C16:0ACP)  (cytosol)
   Genes: Lelliottia_amnigena_S31_bc31__testmultiplegenomes.RAST.CDS.4569 or Lelliottia_amnigena_S31_bc31__testmultiplegenomes.RAST.CDS.4570

80. acyl-[acyl-carrier-protein] synthetase  (n-C10:0), EC 6.2.1.20
   acyl carrier protein + ATP + Decanoate (n-C10:0) → AMP + Decanoyl-ACP (n-C10:0ACP) + Diphosphate  (cytosol)
   Genes: (Lelliottia_amnigena_S31_bc31__testmultiplegenomes.RAST.CDS.3624 or Lelliottia_amnigena_S31_bc31__testmultiplegenomes.RAST.CDS.3625) or (Lelliottia_amnigena_S31_bc31__testmultiplegenomes.RAST.CDS.3625 or Lelliottia_amnigena_S31_bc31__testmultiplegenomes.RAST.CDS.3624)

81. 3-oxoacyl-[acyl-carrier-protein] synthase (n-C12:0), EC 2.3.1.86
   Decanoyl-ACP (n-C10:0ACP) + H+ + Malonyl-[acyl-carrier protein] → 3-Oxododecanoyl-[acyl-carrier protein] + acyl carrier protein + CO2  (cytosol)
   Genes: Lelliottia_amnigena_S31_bc31__testmultiplegenomes.RAST.CDS.6930 or Lelliottia_amnigena_S31_bc31__testmultiplegenomes.RAST.CDS.6929

82. 3-oxoacyl-[acyl-carrier-protein] reductase (n-C12:0), EC 1.1.1.100, 2.3.1.-, 2.3.1.85
   3-Oxododecanoyl-[acyl-carrier protein] + H+ + NADPH ⇌ (R)-3-Hydroxydodecanoyl-[acyl-carrier protein] + NADP+  (cytosol)
   Genes: Lelliottia_amnigena_S31_bc31__testmultiplegenomes.RAST.CDS.4346

83. 3-hydroxyacyl-[acyl-carrier-protein] dehydratase (n-C12:0), EC 2.3.1.-, 2.3.1.85, 2.3.1.86
   (R)-3-Hydroxydodecanoyl-[acyl-carrier protein] → H2O + trans-Dodec-2-enoyl-[acyl-carrier protein]  (cytosol)
   Genes: Lelliottia_amnigena_S31_bc31__testmultiplegenomes.RAST.CDS.831 or Lelliottia_amnigena_S31_bc31__testmultiplegenomes.RAST.CDS.5730

84. enoyl-[acyl-carrier-protein] reductase (NADH) (n-C12:0), EC 2.3.1.-
   H+ + NADH + trans-Dodec-2-enoyl-[acyl-carrier protein] → Dodecanoyl-ACP (n-C12:0ACP) + NAD+  (cytosol)
   Genes: Lelliottia_amnigena_S31_bc31__testmultiplegenomes.RAST.CDS.4569 or Lelliottia_amnigena_S31_bc31__testmultiplegenomes.RAST.CDS.4570

85. acyl-[acyl-carrier-protein] synthetase  (n-C8:0), EC 6.2.1.
   acyl carrier protein + ATP + octanoate (n-C8:0) → AMP + Octanoyl-ACP (n-C8:0ACP) + Diphosphate  (cytosol)
   Genes: (Lelliottia_amnigena_S31_bc31__testmultiplegenomes.RAST.CDS.3624 or Lelliottia_amnigena_S31_bc31__testmultiplegenomes.RAST.CDS.3625) or (Lelliottia_amnigena_S31_bc31__testmultiplegenomes.RAST.CDS.3624 or Lelliottia_amnigena_S31_bc31__testmultiplegenomes.RAST.CDS.3625)

86. 3-oxoacyl-[acyl-carrier-protein] synthase (n-C10:0), EC 2.3.1.86
   H+ + Malonyl-[acyl-carrier protein] + Octanoyl-ACP (n-C8:0ACP) → 3-Oxodecanoyl-[acyl-carrier protein] + acyl carrier protein + CO2  (cytosol)
   Genes: Lelliottia_amnigena_S31_bc31__testmultiplegenomes.RAST.CDS.6929 or Lelliottia_amnigena_S31_bc31__testmultiplegenomes.RAST.CDS.6930

87. 3-oxoacyl-[acyl-carrier-protein] reductase (n-C10:0), EC 1.1.1.100, 2.3.1.-, 2.3.1.85
   3-Oxodecanoyl-[acyl-carrier protein] + H+ + NADPH ⇌ (R)-3-Hydroxydecanoyl-[acyl-carrier protein] + NADP+  (cytosol)
   Genes: Lelliottia_amnigena_S31_bc31__testmultiplegenomes.RAST.CDS.4346

88. 3-hydroxyacyl-[acyl-carrier-protein] dehydratase (n-C10:0), EC 2.3.1.-, 2.3.1.85, 2.3.1.86
   (R)-3-Hydroxydecanoyl-[acyl-carrier protein] → H2O + trans-Dec-2-enoyl-[acyl-carrier protein]  (cytosol)
   Genes: Lelliottia_amnigena_S31_bc31__testmultiplegenomes.RAST.CDS.5730

89. enoyl-[acyl-carrier-protein] reductase (NADH) (n-C10:0), EC 2.3.1.-
   H+ + NADH + trans-Dec-2-enoyl-[acyl-carrier protein] → Decanoyl-ACP (n-C10:0ACP) + NAD+  (cytosol)
   Genes: Lelliottia_amnigena_S31_bc31__testmultiplegenomes.RAST.CDS.4570 or Lelliottia_amnigena_S31_bc31__testmultiplegenomes.RAST.CDS.4569

90. 3-oxoacyl-[acyl-carrier-protein] reductase (n-C4:0), EC 1.1.1.100
   Acetoacetyl-ACP + H+ + NADPH ⇌ (3R)-3-Hydroxyacyl-[acyl-carrier protein] + NADP+  (cytosol)
   Genes: Lelliottia_amnigena_S31_bc31__testmultiplegenomes.RAST.CDS.4346

91. 3-hydroxyacyl-[acyl-carrier-protein] dehydratase (n-C4:0), EC 4.2.1.58
   (3R)-3-Hydroxyacyl-[acyl-carrier protein] → But-2-enoyl-[acyl-carrier protein] + H2O  (cytosol)
   Genes: Lelliottia_amnigena_S31_bc31__testmultiplegenomes.RAST.CDS.5730

92. enoyl-[acyl-carrier-protein] reductase (NADH) (n-C4:0), EC 2.3.1.-
   But-2-enoyl-[acyl-carrier protein] + H+ + NADH → Butyryl-ACP (n-C4:0ACP) + NAD+  (cytosol)
   Genes: Lelliottia_amnigena_S31_bc31__testmultiplegenomes.RAST.CDS.4570 or Lelliottia_amnigena_S31_bc31__testmultiplegenomes.RAST.CDS.4569

93. 3-oxoacyl-[acyl-carrier-protein] synthase (n-C6:0), EC 2.3.1.86
   Butyryl-ACP (n-C4:0ACP) + H+ + Malonyl-[acyl-carrier protein] → 3-Oxohexanoyl-[acyl-carrier protein] + acyl carrier protein + CO2  (cytosol)
   Genes: Lelliottia_amnigena_S31_bc31__testmultiplegenomes.RAST.CDS.6929 or Lelliottia_amnigena_S31_bc31__testmultiplegenomes.RAST.CDS.6930

94. 3-oxoacyl-[acyl-carrier-protein] reductase (n-C6:0), EC 1.1.1.100, 2.3.1.-, 2.3.1.85
   3-Oxohexanoyl-[acyl-carrier protein] + H+ + NADPH ⇌ (R)-3-Hydroxyhexanoyl-[acyl-carrier protein] + NADP+  (cytosol)
   Genes: Lelliottia_amnigena_S31_bc31__testmultiplegenomes.RAST.CDS.4346

95. 3-hydroxyacyl-[acyl-carrier-protein] dehydratase (n-C6:0), EC 2.3.1.-, 2.3.1.85, 2.3.1.86
   (R)-3-Hydroxyhexanoyl-[acyl-carrier protein] → H2O + trans-Hex-2-enoyl-[acyl-carrier protein]  (cytosol)
   Genes: Lelliottia_amnigena_S31_bc31__testmultiplegenomes.RAST.CDS.831 or Lelliottia_amnigena_S31_bc31__testmultiplegenomes.RAST.CDS.5730

96. enoyl-[acyl-carrier-protein] reductase (NADH) (n-C6:0), EC 2.3.1.-
   H+ + NADH + trans-Hex-2-enoyl-[acyl-carrier protein] → Hexanoyl-ACP (n-C6:0ACP) + NAD+  (cytosol)
   Genes: Lelliottia_amnigena_S31_bc31__testmultiplegenomes.RAST.CDS.4569 or Lelliottia_amnigena_S31_bc31__testmultiplegenomes.RAST.CDS.4570

97. 3-oxoacyl-[acyl-carrier-protein] synthase (n-C8:0), EC 2.3.1.86
   H+ + Hexanoyl-ACP (n-C6:0ACP) + Malonyl-[acyl-carrier protein] → 3-Oxooctanoyl-[acyl-carrier protein] + acyl carrier protein + CO2  (cytosol)
   Genes: Lelliottia_amnigena_S31_bc31__testmultiplegenomes.RAST.CDS.6929 or Lelliottia_amnigena_S31_bc31__testmultiplegenomes.RAST.CDS.6930

98. 3-oxoacyl-[acyl-carrier-protein] reductase (n-C8:0), EC 1.1.1.100, 2.3.1.-, 2.3.1.85
   3-Oxooctanoyl-[acyl-carrier protein] + H+ + NADPH ⇌ (R)-3-Hydroxyoctanoyl-[acyl-carrier protein] + NADP+  (cytosol)
   Genes: Lelliottia_amnigena_S31_bc31__testmultiplegenomes.RAST.CDS.4346

99. 3-hydroxyacyl-[acyl-carrier-protein] dehydratase (n-C8:0), EC 2.3.1.-, 2.3.1.85, 2.3.1.86
   (R)-3-Hydroxyoctanoyl-[acyl-carrier protein] → H2O + trans-Oct-2-enoyl-[acyl-carrier protein]  (cytosol)
   Genes: Lelliottia_amnigena_S31_bc31__testmultiplegenomes.RAST.CDS.831 or Lelliottia_amnigena_S31_bc31__testmultiplegenomes.RAST.CDS.5730

100. enoyl-[acyl-carrier-protein] reductase (NADH) (n-C8:0), EC 2.3.1.-
   H+ + NADH + trans-Oct-2-enoyl-[acyl-carrier protein] → NAD+ + Octanoyl-ACP (n-C8:0ACP)  (cytosol)
   Genes: Lelliottia_amnigena_S31_bc31__testmultiplegenomes.RAST.CDS.4570 or Lelliottia_amnigena_S31_bc31__testmultiplegenomes.RAST.CDS.4569

Subsystem: Fatty acid synthesis